Organism: Oryza brachyantha
Source: MapMan bin assignment (PLAZA 5.0)

Genes assigned to this bin (1):
- LOC102712805 (anaphase-promoting complex subunit 2)

MapMan bin: Cell cycle organisation > mitosis and meiosis > metaphase to anaphase transition > Anaphase-Promoting Complex/Cyclosome (APC/C)-dependent ubiquitination > APC/C E3 ubiquitin protein ligase complex > catalytic core subcomplex > scaffold component APC2
Identifier: 13.3.3.1.1.3.1
Parent bin: Cell cycle organisation > mitosis and meiosis > metaphase to anaphase transition > Anaphase-Promoting Complex/Cyclosome (APC/C)-dependent ubiquitination > APC/C E3 ubiquitin protein ligase complex > catalytic core subcomplex
